L-proline degradation into L-glutamate in Paracoccidioides brasiliensis

Class: Amino-acid degradation. Proteins placed by automatic annotation (unreviewed entries).

Sub-pathway: L-glutamate from L-proline
Step 2 of 2: L-glutamate gamma-semialdehyde dehydrogenase (EC 1.2.1.88). Genes: PADG_02901 (C1G6U6), PADG_05085 (C1GBT4)
  L-glutamate 5-semialdehyde + NAD(+) + H2O = L-glutamate + NADH + 2 H(+) [RHEA:30235]
